Protein lipoylation via endogenous pathway in Embleya hyalina

Class: Protein modification. Proteins placed by automatic annotation (unreviewed entries).

Sub-pathway: protein N(6)-(lipoyl)lysine from octanoyl-[acyl-carrier-protein]
Step 1 of 2: lipoyl(octanoyl) transferase (EC 2.3.1.181). Genes: lipB_1 (EHYA_04001, A0A401YP28), lipB_2 (EHYA_05757, A0A401YTY4)
  octanoyl-[ACP] + L-lysyl-[protein] = N(6)-octanoyl-L-lysyl-[protein] + holo-[ACP] + H(+) [RHEA:17665]
Step 2 of 2: lipoyl synthase (EC 2.8.1.8). Genes: lipA (EHYA_04002, A0A401YP63)
  [[Fe-S] cluster scaffold protein carrying a second [4Fe-4S](2+) cluster] + N(6)-octanoyl-L-lysyl-[protein] + 2 oxidized [2Fe-2S]-[ferredoxin] + 2 S-adenosyl-L-methionine + 4 H(+) = [[Fe-S] cluster scaffold protein] + N(6)-[(R)-dihydrolipoyl]-L-lysyl-[protein] + 4 Fe(3+) + 2 hydrogen sulfide + 2 5'-deoxyadenosine + 2 L-methionine + 2 reduced [2Fe-2S]-[ferredoxin] [RHEA:16585]
